D-alanine biosynthesis in Schaalia georgiae F0490

Class: Amino-acid biosynthesis. Proteins placed by automatic annotation (unreviewed entries).

Sub-pathway: D-alanine from L-alanine
Step 1 of 1: alanine racemase (EC 5.1.1.1). Genes: alr (HMPREF1317_1200, J1HMW9)
  L-alanine = D-alanine [RHEA:20249]
